# ASCL2
Organism: Homo sapiens
Evidence: text mining, prediction, high-throughput screens or automatic expansion of pathway diagrams; not curated as such by hand
Identifier: Q99929
Protein name: Achaete-scute homolog 2

Text-mined or predicted regulation:
HAND1 (Heart- and neural crest derivatives-expressed protein 1) induces transcription of ASCL2 [GEREDB; PMID 10611232]
NCOR1 (Nuclear receptor corepressor 1) induces transcription of ASCL2 [ExTRI; PMID 16024779]
Transcription factors without a cited paper, each regulates transcription of ASCL2: CEBPA, E2F1, E2F4, EGR1, STAT1, TFAP2C [PAZAR, DoRothEA confidence D]; FOXA1 [ARACNe-GTEx, PAZAR, DoRothEA confidence D]; MBD2, SETDB1, ZHX2 [ReMap, DoRothEA confidence D]